DUMP biosynthesis in Tripterygium wilfordii

Class: Pyrimidine metabolism. Proteins placed by automatic annotation (unreviewed entries).

Sub-pathway: dUMP from dCTP (dUTP route)
Step 2 of 2: dUTP diphosphatase (EC 3.6.1.23). Genes: HS088_TW12G00595 (A0A7J7CZA3), HS088_TW11G00841 (A0A7J7D366), HS088_TW06G01285 (A0A7J7DLK2)
  dUTP + H2O = dUMP + diphosphate + H(+) [RHEA:10248]
